Glyoxylate and dicarboxylate metabolism - Coxiella mudrowiae
KEGG pathway cey00630
Organism: Coxiella mudrowiae (Prokaryotes > Bacteria > other Gammaproteobacteria > Coxiella)
Projected from a reference pathway through KEGG orthologs, so not all of it need apply to this organism.
Class: Metabolism > Carbohydrate metabolism

## Glyoxylate cycle (module M00012, partly present)
1) Acetyl-CoA + Oxaloacetate <=> Citrate. Citrate + CoA <=> Acetyl-CoA + H2O + Oxaloacetate (R00351, EC 2.3.3.1). Catalysed by citrate synthase: gltA (CleRT_03950).
2) Citrate <=> cis-Aconitate. Citrate <=> cis-Aconitate + H2O (R01325, EC 4.2.1.3). Catalysed by aconitate hydratase: acnA (CleRT_02010).
3) cis-Aconitate <=> Isocitrate. Isocitrate <=> cis-Aconitate + H2O (R01900, EC 4.2.1.3). Catalysed by aconitate hydratase: acnA.
4) Isocitrate => Glyoxylate. Reaction R00479. No gene is listed for this step.
5) Acetyl-CoA + Glyoxylate => (S)-Malate. Reaction R00472 or R00473 then R10612. No gene is listed for this step.
6) (S)-Malate <=> Oxaloacetate. (S)-Malate + NAD+ <=> Oxaloacetate + NADH + H+ (R00342, EC 1.1.1.37). Catalysed by malate dehydrogenase: mdh (CleRT_08050).

## Further reactions
- Glycine => L-Serine. 5,10-Methylenetetrahydrofolate + Glycine + H2O <=> Tetrahydrofolate + L-Serine (R00945, EC 2.1.2.1). Catalysed by glycine hydroxymethyltransferase: glyA (CleRT_03850).
- Glycine => Ammonia. Glycine + Tetrahydrofolate + NAD+ <=> 5,10-Methylenetetrahydrofolate + Ammonia + CO2 + NADH + H+ (R01221, EC 1.4.1.27). Catalysed by glycine cleavage system P protein (glycine dehydrogenase) subunit 1: gcvPA (CleRT_02060); glycine cleavage system P protein (glycine dehydrogenase) subunit 2: gcvPB (CleRT_02070); dihydrolipoyl dehydrogenase: lpdA (CleRT_12140); glycine cleavage system T protein (aminomethyltransferase): gvcT (CleRT_02040); glycine cleavage system H protein: gcvH (CleRT_02050).
- 4-Hydroxy-2-oxoglutarate <=> Pyruvate + Glyoxylate (R00470, EC 4.1.3.42). Catalysed by 2-dehydro-3-deoxyphosphogluconate aldolase / (4S)-4-hydroxy-2-oxoglutarate aldolase: eda (CleRT_11770).

## Modules complete in this genome
- Glycine cleavage system (M00621)
